A KEGG organism pathway
Organism: Congregibacter variabilis (Prokaryotes > Bacteria > other Gammaproteobacteria > Congregibacter)
Derived from the reference map by orthology, which does not show that the pathway is active here.

[Interactions and regulation (reference wiring, genes placed by orthology)]
* beta-Lactam antibiotics inhibits R0135_12690 [mrcA], mrdA, R0135_07245 [ftsI] and the complex of R0135_01525 [acrB] group (R0135_01525 [acrB], R0135_05675 [acrB], R0135_09040 [acrB], R0135_09570 [acrB], R0135_12685 [acrB]) + R0135_01530 [acrA] group (R0135_01530 [acrA], R0135_05670 [acrA], R0135_09045 [acrA], R0135_09575 [acrA], R0135_12680 [acrA]) + R0135_12155 [tolC].
* beta-Lactam antibiotics indirectly activates R0135_16910 [ampG] and R0135_09930 [oppA] group (R0135_09930 [oppA], R0135_09935 [oppA], R0135_09940 [oppB], R0135_09945 [oppC]).

[Genes]
* R0135_16910: AmpG family muropeptide MFS transporter [K08218]
* R0135_09930: peptide ABC transporter substrate-binding protein [K15580]
* R0135_09935: peptide ABC transporter substrate-binding protein [K15580]
* R0135_09940: ABC transporter permease subunit [K15581]
* R0135_09945: ABC transporter permease [K15582]
* R0135_01530: efflux RND transporter periplasmic adaptor subunit [K03585]
* R0135_05670: efflux RND transporter periplasmic adaptor subunit [K03585]
* R0135_09045: efflux RND transporter periplasmic adaptor subunit [K03585]
* R0135_09575: efflux RND transporter periplasmic adaptor subunit [K03585]
* R0135_12680: efflux RND transporter periplasmic adaptor subunit [K03585]
* R0135_01525: efflux RND transporter permease subunit [K18138]
* R0135_05675: efflux RND transporter permease subunit [K18138]
* R0135_09040: efflux RND transporter permease subunit [K18138]
* R0135_09570: efflux RND transporter permease subunit [K18138]
* R0135_12685: efflux RND transporter permease subunit [K18138]
* R0135_12155: TolC family outer membrane protein [K12340]
* R0135_12690: penicillin-binding protein 1A [K05366; EC 2.4.99.28, 3.4.16.4]
* mrdA (R0135_09320): (GenBank) penicillin-binding protein 2 [K05515; EC 3.4.16.4]
* R0135_07245: penicillin-binding protein 2 [K03587; EC 3.4.16.4]

Name of this pathway: beta-Lactam resistance - Congregibacter variabilis
KEGG pathway cvb01501
Class: Human Diseases > Drug resistance: antimicrobial
